L-histidine degradation into L-glutamate in Sandaracinobacter neustonicus

Class: Amino-acid degradation. Proteins placed by automatic annotation (unreviewed entries).

Sub-pathway: N-formimidoyl-L-glutamate from L-histidine
Step 1 of 3: histidine ammonia-lyase (EC 4.3.1.3). Genes: hutH (FJQ54_09550, A0A501XL27)
  L-histidine = trans-urocanate + NH4(+) [RHEA:21232]
Step 2 of 3: urocanate hydratase (EC 4.2.1.49). Genes: hutU (FJQ54_09540, A0A501XLR4)
  4-imidazolone-5-propanoate = trans-urocanate + H2O [RHEA:13101]
Step 3 of 3: imidazolonepropionase (EC 3.5.2.7). Genes: hutI (FJQ54_09555, A0A501XKN1)
  4-imidazolone-5-propanoate + H2O = N-formimidoyl-L-glutamate [RHEA:23660]
